Glycolysis in Eurytemora affinis

Class: Carbohydrate degradation. Proteins placed by automatic annotation (unreviewed entries).

Sub-pathway: D-glyceraldehyde 3-phosphate and glycerone phosphate from D-glucose
Step 2 of 4: glucose-6-phosphate isomerase (EC 5.3.1.9). Genes: pgi (D0UMX1)
  alpha-D-glucose 6-phosphate = beta-D-fructose 6-phosphate [RHEA:11816]

Sub-pathway: D-glyceraldehyde 3-phosphate from glycerone phosphate
Step 1 of 1: triose-phosphate isomerase (EC 5.3.1.1). Genes: D0URZ3
  D-glyceraldehyde 3-phosphate = dihydroxyacetone phosphate [RHEA:18585]
